# Dagla
Organism: Mus musculus (translated from human by orthology)
Identifier: Q6WQJ1
Protein name: Diacylglycerol lipase-alpha

Regulation collected from pathway and interaction resources:
1. Camk2a (Calcium/calmodulin-dependent protein kinase type II subunit alpha) inhibits Dagla [PhosphoSite, SIGNOR, iPTMnet; PMID 23502535]
2. Myc (Myc proto-oncogene protein) inhibits Dagla [SPIKE; PMID 17093053]
3. Ar (Androgen receptor) regulates transcription of Dagla [HTRIdb; PMID 20610535]
4. Phosphorylation at Ser784 by Camk2a [PhosphoSite, SIGNOR; PMID 23502535]
5. Phosphorylation at Ser810 by Camk2a [PhosphoSite, SIGNOR; PMID 23502535]